TP53 Regulates Transcription of Cell Cycle Genes

Organism: Schizosaccharomyces pombe
Source: Reactome R-SPO-6791312; GO: DNA damage response, signal transduction by p53 class mediator (GO:0030330)

Inferred computationally, by protein orthology, from the curated human pathway; names of forms and residue numbers follow that pathway's proteins.

Evidence (PubMed): 10891498, 11896574, 14968113, 9184226, 15574328, 24096481, 18431400, 22802528, 12897130, 11814693, 17146433, 17719541, 15186775, 22802529, 23485469, 23236473, 22172947, 10524633, 19276069, 16772293, 11574543, 9780002, 18719709, 22252318, 16160013, 9671765, 20352051, 16140933, 20817677, 11812999, 9712883, 12692263, 8944033, 8242752, 8242751, 7784094, 9659898, 26122615, 20460379, 20531387, 24739573, 18337750, 7973727

Parent pathway: Transcriptional Regulation by TP53
Sub-pathways:
- TP53 regulates transcription of additional cell cycle genes whose exact role in the p53 pathway remain uncertain

Participating genes (sub-pathways included) (2): cdc25, plo1